GMP biosynthesis in Heterodermia speciosa

Class: Purine metabolism. Proteins placed by automatic annotation (unreviewed entries).

Sub-pathway: GMP from XMP (L-Gln route)
Step 1 of 1: GMP synthase (glutamine-hydrolyzing) (EC 6.3.5.2). Genes: GUA1 (HETSPECPRED_003171, A0A8H3F4T6)
  XMP + L-glutamine + ATP + H2O = GMP + L-glutamate + AMP + diphosphate + 2 H(+) [RHEA:11680]
